Quorum sensing - Umezawaea sp. Da 62-37
KEGG pathway ume02024
Organism: Umezawaea sp. Da 62-37 (Prokaryotes > Bacteria > Actinomycetota > Umezawaea)
Derived from the reference map by orthology, which does not show that the pathway is active here.
Class: Cellular Processes > Cellular community - prokaryotes

## Genes
RM788_15535: anthranilate synthase component I [K01657; EC 4.1.3.27]
RM788_05895: 3-deoxy-7-phosphoheptulonate synthase class II [K01626; EC 2.5.1.54]
RM788_36075: 3-deoxy-7-phosphoheptulonate synthase class II [K01626; EC 2.5.1.54]
RM788_46200: 3-deoxy-7-phosphoheptulonate synthase class II [K01626; EC 2.5.1.54]
RM788_17020: response regulator [K07667]
RM788_11340: ABC transporter substrate-binding protein [K02055]
RM788_11330: ABC transporter permease subunit [K02053]
RM788_11335: ABC transporter permease [K02054]
RM788_11325: ABC transporter ATP-binding protein [K02052]
RM788_17660: ABC transporter ATP-binding protein [K02052]
RM788_08110: ABC transporter substrate-binding protein [K01999]
RM788_15045: branched-chain amino acid ABC transporter substrate-binding protein [K01999]
RM788_41930: ABC transporter substrate-binding protein [K01999]
RM788_08100: branched-chain amino acid ABC transporter permease [K01997]
RM788_15040: branched-chain amino acid ABC transporter permease [K01997]
RM788_41940: branched-chain amino acid ABC transporter permease [K01997]
RM788_08095: branched-chain amino acid ABC transporter permease [K01998]
RM788_15035: hypothetical protein [K01998]
RM788_41935: branched-chain amino acid ABC transporter permease [K01998]
RM788_08090: ATP-binding cassette domain-containing protein [K01995]
RM788_15030: ABC transporter ATP-binding protein [K01995]
RM788_41950: ABC transporter ATP-binding protein [K01995]
RM788_08105: ABC transporter ATP-binding protein [K01996]
RM788_15025: ABC transporter ATP-binding protein [K01996]
RM788_41945: ABC transporter ATP-binding protein [K01996]
RM788_05375: pectate lyase [K01728; EC 4.2.2.2]
RM788_05405: right-handed parallel beta-helix repeat-containing protein [K01728; EC 4.2.2.2]
RM788_05410: right-handed parallel beta-helix repeat-containing protein [K01728; EC 4.2.2.2]
RM788_05415: pectate lyase [K01728; EC 4.2.2.2]
RM788_12405: pectate lyase [K01728; EC 4.2.2.2]
RM788_50665: RICIN domain-containing protein [K01051; EC 3.1.1.11]
RM788_02355: long-chain fatty acid--CoA ligase [K01897; EC 6.2.1.3]
RM788_14000: AMP-dependent synthetase/ligase [K01897; EC 6.2.1.3]
RM788_23030: AMP-binding protein [K01897; EC 6.2.1.3]
RM788_36015: long-chain fatty acid--CoA ligase [K01897; EC 6.2.1.3]
RM788_38760: class I adenylate-forming enzyme family protein [K01897; EC 6.2.1.3]
RM788_26640: Crp/Fnr family transcriptional regulator [K10914]
RM788_31990: Crp/Fnr family transcriptional regulator [K10914]
RM788_33645: Crp/Fnr family transcriptional regulator [K10914]
RM788_35220: Crp/Fnr family transcriptional regulator [K10914]
RM788_51490: Crp/Fnr family transcriptional regulator [K10914]
RM788_07720: cellulose binding domain-containing protein [K01218; EC 3.2.1.78]
RM788_41840: glycosyl hydrolase [K01218; EC 3.2.1.78]
RM788_05655: class I SAM-dependent methyltransferase [K20331; EC 2.1.1.349]
ribA (RM788_19640): GTP cyclohydrolase II [K01497; EC 3.5.4.25]
ribA (RM788_31120): GTP cyclohydrolase II [K01497; EC 3.5.4.25]
ribD (RM788_38290): bifunctional diaminohydroxyphosphoribosylaminopyrimidine deaminase/5-amino-6-(5-phosphoribosylamino)uracil reductase RibD [K11752; EC 3.5.4.26, 1.1.1.193]
ribD (RM788_39580): bifunctional diaminohydroxyphosphoribosylaminopyrimidine deaminase/5-amino-6-(5-phosphoribosylamino)uracil reductase RibD [K11752; EC 3.5.4.26, 1.1.1.193]
RM788_46065: DMT family transporter [K09936]
RM788_29315: ABC transporter substrate-binding protein [K15580]
RM788_29320: ABC transporter permease [K15581]
RM788_29325: ABC transporter permease [K15582]
RM788_29330: ABC transporter ATP-binding protein [K15583]
RM788_29335: dipeptide ABC transporter ATP-binding protein [K10823]
RM788_06585: ABC transporter substrate-binding protein [K02035]
RM788_07695: ABC transporter substrate-binding protein [K02035]
RM788_12510: ABC transporter substrate-binding protein [K02035]
RM788_15665: ABC transporter substrate-binding protein [K02035]
RM788_26380: ABC transporter substrate-binding protein [K02035]
RM788_40375: ABC transporter substrate-binding protein [K02035]
RM788_47800: ABC transporter substrate-binding protein [K02035]
RM788_48180: ABC transporter substrate-binding protein [K02035]
RM788_52285: ABC transporter substrate-binding protein [K02035]
RM788_01190: ABC transporter permease [K02033]
RM788_07690: ABC transporter permease [K02033]
RM788_12515: ABC transporter permease [K02033]
RM788_26385: ABC transporter permease [K02033]
RM788_40385: ABC transporter permease [K02033]
RM788_47805: ABC transporter permease [K02033]
RM788_48185: ABC transporter permease [K02033]
RM788_52290: ABC transporter permease [K02033]
RM788_01185: ABC transporter permease [K02034]
RM788_06575: ABC transporter permease [K02034]
RM788_07685: dipeptide/oligopeptide/nickel ABC transporter permease/ATP-binding protein [K02031]
RM788_12520: ABC transporter permease [K02034]
RM788_26390: ABC transporter permease [K02034]
RM788_40390: ABC transporter permease [K02034]
RM788_47810: dipeptide/oligopeptide/nickel ABC transporter permease/ATP-binding protein [K02031]
RM788_48190: ABC transporter permease [K02034]
RM788_52295: ABC transporter permease [K02034]
RM788_01180: ABC transporter ATP-binding protein [K02031]
RM788_06570: ABC transporter ATP-binding protein [K02031]
RM788_12505: ABC transporter ATP-binding protein [K02031]
RM788_26395: ABC transporter ATP-binding protein [K02031]
RM788_40395: ABC transporter ATP-binding protein [K02031]
RM788_48195: ABC transporter ATP-binding protein [K02031]
RM788_06565: dipeptide/oligopeptide/nickel ABC transporter ATP-binding protein [K02032]
RM788_07680: ATP-binding cassette domain-containing protein [K02032]
RM788_26400: ATP-binding cassette domain-containing protein [K02032]
RM788_29810: dipeptide ABC transporter ATP-binding protein [K02032]
RM788_40380: ABC transporter ATP-binding protein [K02032]
yidC (RM788_25115): membrane protein insertase YidC [K03217]
RM788_32190: YidC/Oxa1 family membrane protein insertase [K03217]
secD (RM788_32120): protein translocase subunit SecD [K12257]
secE (RM788_22390): preprotein translocase subunit SecE [K03073]
secG (RM788_39690): preprotein translocase subunit SecG [K03075]
secY (RM788_22125): preprotein translocase subunit SecY [K03076]
yajC (RM788_13685): preprotein translocase subunit YajC [K03210]
secA (RM788_20550): preprotein translocase subunit SecA [K03070; EC 7.4.2.8]
secA2 (RM788_37545): accessory Sec system translocase SecA2 [K03070; EC 7.4.2.8]
ftsY (RM788_16935): signal recognition particle-docking protein FtsY [K03110]
ffh (RM788_16840): signal recognition particle protein [K03106; EC 3.6.5.4]
RM788_18745: lantibiotic dehydratase [K20483; EC 3.13.2.4]
RM788_33255: lantibiotic dehydratase [K20483; EC 3.13.2.4]
RM788_37900: lantibiotic dehydratase [K20483; EC 3.13.2.4]
RM788_43995: lantibiotic dehydratase [K20483; EC 3.13.2.4]
RM788_18740: lanthionine synthetase C family protein [K20484; EC 3.13.2.4]
fxlM (RM788_33250): methyltransferase, FxLD system [K20484; EC 3.13.2.4]
RM788_37910: lanthionine synthetase C family protein [K20484; EC 3.13.2.4]
RM788_44000: lanthionine synthetase C family protein [K20484; EC 3.13.2.4]
